Organism: Paenimyroides marinum. Proteins placed by automatic annotation (unreviewed entries).

Sub-pathway: glycine from L-threonine
Step 2 of 2: glycine C-acetyltransferase (EC 2.3.1.29). Genes: kbl (SAMN02927937_02445, A0A1H6MCD4)
  glycine + acetyl-CoA = (2S)-2-amino-3-oxobutanoate + CoA [RHEA:20736]

Pathway: L-threonine degradation via oxydo-reductase pathway (amino-acid degradation) in Paenimyroides marinum.
